Metabolic network bigg_iJO1366 of Escherichia coli (strain K12): one group of reactions.

- isochorismate synthase (ICHORS_copy1/ICHORS_copy2): chorismate <=> isochorismate [cytoplasm]. Genes: entC or menF
- Phosphoglycerate mutase (PGM): (2R)-2-phosphoglycerate <=> (2R)-3-phosphoglycerate [cytoplasm]. Genes: gpmA or ytjC or gpmM
- Phosphopentomutase 2 (deoxyribose) (PPM2): 2-deoxy-alpha-D-ribose 1-phosphate <=> 2-deoxy-D-ribose 5-phosphate [cytoplasm]. Genes: deoB
- UDPgalactopyranose mutase (UDPGALM): UDP-alpha-D-galactose => UDP-alpha-D-galactofuranose [cytoplasm]. Genes: glf
- Chorismate mutase (CHORM): chorismate => prephenate [cytoplasm]. Genes: pheA or tyrA
- Phosphopentomutase (PPM): alpha-D-ribose 1-phosphate + 2 H(+) <=> alpha-D-ribofuranose 5-phosphate [cytoplasm]. Genes: deoB or yhfW
- Phosphoglucomutase (PGMT): D-glucose 6-phosphate <=> D-glucopyranose 1-phosphate [cytoplasm]. Genes: yqaB or pgm
- Phosphomannomutase (PMANM): alpha-D-mannose 1-phosphate <=> alpha-D-mannose 6-phosphate [cytoplasm]. Genes: cpsG
- Phosphoglucosamine mutase (PGAMT): alpha-D-glucosamine 6-phosphate <=> alpha-D-glucosamine 1-phosphate [cytoplasm]. Genes: glmM
- Phosphoribosylaminoimidazole carboxylase (mutase rxn) (AIRC3): H(+) + 5-carboxyamino-1-(5-phospho-D-ribosyl)imidazole <=> 5-amino-1-(5-phospho-D-ribosyl)imidazole-4-carboxylate [cytoplasm]. Genes: purE
- Glutamate-1-semialdehyde aminotransferase (G1SAT): (S)-4-amino-5-oxopentanoate <=> 5-aminolevulinate [cytoplasm]. Genes: hemL

Group: Isomerases: intramolecular transferases (EC 5.4)
